Organism: Frateuria aurantia DSM 6220. Proteins placed by automatic annotation (unreviewed entries).

Sub-pathway: glycine from L-threonine
Step 1 of 2: L-threonine 3-dehydrogenase (EC 1.1.1.103). Genes: tdh (Fraau_1166, H8L430)
  L-threonine + NAD(+) = (2S)-2-amino-3-oxobutanoate + NADH + H(+) [RHEA:13161]
Step 2 of 2: glycine C-acetyltransferase (EC 2.3.1.29). Genes: kbl (Fraau_1164, H8L428)
  glycine + acetyl-CoA = (2S)-2-amino-3-oxobutanoate + CoA [RHEA:20736]

Pathway: L-threonine degradation via oxydo-reductase pathway (amino-acid degradation) in Frateuria aurantia DSM 6220.
